DNA damage response > DNA damage sensing and signalling
Chenopodium quinoa, MapMan bin assignment (MapMan store resource 546)

Identifier: 14.1
Parent bin: DNA damage response
Child terms with annotated genes: DNA damage response > DNA damage sensing and signalling > ATM pathway (9); DNA damage response > DNA damage sensing and signalling > ATR pathway (14); DNA damage response > DNA damage sensing and signalling > DNA damage response effector (SOG1) (2)

DNA damage response > DNA damage sensing and signalling > ATM pathway (9):
aur62020863-ra, aur62030960-ra, aur62008208-ra, aur62014236-ra, aur62015595-ra, aur62038458-ra, aur62020862-ra, aur62029306-ra, aur62018556-ra

DNA damage response > DNA damage sensing and signalling > ATR pathway (14):
- aur62000770-ra
- aur62002633-ra
- aur62003339-ra
- aur62005199-ra
- aur62007326-ra
- aur62007410-ra
- aur62007718-ra
- aur62010002-ra
- aur62012990-ra
- aur62013424-ra
- aur62018677-ra
- aur62027322-ra
- aur62029498-ra
- aur62030047-ra

DNA damage response > DNA damage sensing and signalling > DNA damage response effector (SOG1) (2):
aur62022685-ra, aur62004572-ra
